Lactobacillus parakefiri strain JCM 8573 (Tjmoutinho/Lactobacillus): Reactions with no subsystem (part 1 of 2)
Organism: Lentilactobacillus parakefiri
277 reactions and 207 genes.

1. N-Acyl-L-aspartate amidohydrolase (rxn00390_c), EC 3.5.1.15
   H2O + N-Acyl-L-aspartate <=> L-Aspartate + Carboxylic acid  (cytosol)
   Genes: 152332_._3_._peg_._1034

2. aminopeptidase (rxn12637_c), EC 3.4.13.18
   H2O + gly-asp-L <=> Glycine + L-Aspartate  (cytosol)
   Genes: 152332_._3_._peg_._2583

3. Gly-Phe aminopeptidase (rxn12846_c), EC 3.4.11.2
   H2O + Gly-Phe <=> Glycine + L-Phenylalanine  (cytosol)
   Genes: 152332_._3_._peg_._2583

4. aminopeptidase (rxn12641_c), EC 3.4.13.18
   H2O + L-alanylglycine <=> Glycine + L-Alanine  (cytosol)
   Genes: 152332_._3_._peg_._2583

5. Gly-Try aminopeptidase (rxn12847_c), EC 3.4.11.2
   H2O + Gly-Tyr <=> Glycine + L-Tyrosine  (cytosol)
   Genes: 152332_._3_._peg_._2583

6. aminopeptidase (rxn12646_c), EC 3.4.13.18
   H2O + Gly-Gln <=> Glycine + L-Glutamine  (cytosol)
   Genes: 152332_._3_._peg_._2583

7. Gly-Cys aminopeptidase (rxn12844_c), EC 3.4.11.2
   H2O + Gly-Cys <=> Glycine + L-Cysteine  (cytosol)
   Genes: 152332_._3_._peg_._2583

8. methionyl aminopeptidase (rxn12634_c)
   H2O + gly-glu-L <=> L-Glutamate + Glycine  (cytosol)
   Genes: 152332_._3_._peg_._2583

9. 10-Formyltetrahydrofolate:L-glutamate ligase (ADP-forming) (rxn01210_c), EC 6.3.2.12, 6.3.2.17
   ATP + L-Glutamate + 10-Formyltetrahydrofolate => ADP + Phosphate + H+ + 10-Formyl-THF-L-glutamate  (cytosol)
   Genes: (152332_._3_._peg_._1641 or 152332_._3_._peg_._733) and (152332_._3_._peg_._1641 or 152332_._3_._peg_._733)

10. methionyl aminopeptidase (rxn12640_c)
   H2O + ala-L-glu-L <=> L-Glutamate + L-Alanine  (cytosol)
   Genes: 152332_._3_._peg_._2583

11. 4-Hydroxy-L-glutamate:2-oxoglutarate aminotransferase (rxn02339_c), EC 2.6.1.23
   2-Oxoglutarate + 4-Hydroxy-L-glutamate <=> L-Glutamate + 4-Hydroxy-2-oxoglutarate  (cytosol)
   Genes: 152332_._3_._peg_._197 or 152332_._3_._peg_._1993 or 152332_._3_._peg_._2398 or 152332_._3_._peg_._2540 or 152332_._3_._peg_._686

12. ATP:L-glutamate 1-phosphotransferase (rxn00181_c), EC 2.7.2.13
   ATP + L-Glutamate + H+ <=> ADP + L-Glutamyl 1-phosphate  (cytosol)
   Genes: 152332_._3_._peg_._280

13. GramPositiveBiomass auto biomass (bio1)
   41.2914 ATP + 0.00793966 NAD + 0.00793966 NADP + 0.00793966 CoA + 0.00793966 FAD + 0.00793966 Pyridoxal phosphate + 0.00793966 S-Adenosyl-L-methionine + 0.261005 L-Glutamate + 0.00793966 Heme + 0.00793966 Mn2+ + 0.409331 Glycine + 0.00793966 Zn2+ + 0.267561 L-Alanine + 0.0424026 GTP + 0.323695 L-Lysine + 0.148326 L-Aspartate + 0.00793966 GSH + 0.00793966 Sulfate + 0.193398 L-Arginine + 0.0261242 CTP + 0.261005 L-Glutamine + 0.216753 L-Serine + 0.00793966 TPP + 0.00793966 Cu2+ + 0.113498 L-Methionine + 0.0282247 UTP + 0.00793966 Ca2+ + 0.0544956 L-Tryptophan + 0.176189 L-Phenylalanine + 41.257 H+ + 0.11104 L-Tyrosine + 0.056954 L-Cysteine + 0.00793966 Tetrahydrofolate + 0.00793966 Cl- + 0.34746 L-Leucine + 0.0151872 dATP + 0.00793966 Putrescine + 0.0819482 L-Histidine + 0.161028 L-Proline + 0.148326 L-Asparagine + 0.00793966 Co2+ + 0.307716 L-Valine + 0.186842 L-Threonine + 0.00793966 Calomide + 0.00793966 10-Formyltetrahydrofolate + 0.00793966 K+ + 0.00793966 Riboflavin + 0.011688 dGTP + 0.00793966 Mg + 0.00793966 Spermidine + 0.270429 L-Isoleucine + 0.00793966 5-Methyltetrahydrofolate + 0.011688 dCTP + 0.0151872 TTP + 0.00793966 Siroheme + 0.00180606 Bactoprenyl diphosphate + 0.00793966 Fe2+ + 0.00793966 fe3 + 0.00180606 tcam + 0.00793966 ACP + 0.00793966 2-Demethylmenaquinone 8 + 0.00793966 Menaquinone 8 + 0.00858713 phosphatidylethanolamine dioctadecanoyl + 0.00858713 Phosphatidylglycerol dioctadecanoyl + 0.00793966 Ubiquinone-8 + 0.00180606 Peptidoglycan polymer (n subunits) + 0.00180606 glycerol teichoic acid (n=45), linked, unsubstituted + 0.00180606 glycerol teichoic acid (n=45), linked, D-ala substituted + 0.00180606 glycerol teichoic acid (n=45), linked, glucose substituted + 0.00858713 Diisoheptadecanoylphosphatidylethanolamine + 0.00858713 Dianteisoheptadecanoylphosphatidylethanolamine + 0.00858713 Diisoheptadecanoylphosphatidylglycerol + 0.00858713 Dianteisoheptadecanoylphosphatidylglycerol + 0.00180606 Stearoyllipoteichoic acid (n=24), linked, unsubstituted + 0.00180606 Isoheptadecanoyllipoteichoic acid (n=24), linked, unsubstituted + 0.00180606 Anteisoheptadecanoyllipoteichoic acid (n=24), linked, unsubstituted + 0.00180606 Stearoyllipoteichoic acid (n=24), linked, glucose substituted + 0.00180606 Isoheptadecanoyllipoteichoic acid (n=24), linked, glucose substituted + 0.00180606 Anteisoheptadecanoyllipoteichoic acid (n=24), linked, glucose substituted + 0.00180606 Stearoyllipoteichoic acid (n=24), linked, N-acetyl-D-glucosamine + 0.00180606 Isoheptadecanoyllipoteichoic acid (n=24), linked, N-acetyl-D-glucosamine + 0.00180606 Anteisoheptadecanoyllipoteichoic acid (n=24), linked, N-acetyl-D-glucosamine + 0.00180606 Stearoyllipoteichoic acid (n=24), linked, D-alanine substituted + 0.00180606 Isoheptadecanoyllipoteichoic acid (n=24), linked, D-alanine substituted + 0.00180606 Anteisoheptadecanoyllipoteichoic acid (n=24), linked, D-alanine substituted + 0.00858713 Stearoylcardiolipin (B. subtilis) + 0.00858713 Isoheptadecanoylcardiolipin (B. subtilis) + 0.00858713 Anteisoheptadecanoylcardiolipin (B. subtilis) + Protein biosynthesis + DNA replication + RNA transcription => 45.354 H2O + 41.257 ADP + 41.2491 Phosphate + 0.184897 PPi + 0.00793966 Dimethylbenzimidazole + 0.00793966 Cobinamide + Biomass + 0.00793966 apo-ACP + 0.00722423 Peptidoglycan polymer (n-1 subunits)  (cytosol)

14. Teichoic acid (glucose substituted) export (rxn10195_c), EC 3.6.3.40
   Prenol-45n teichoic acid-glucose substituted + Peptidoglycan polymer (n-1 subunits) <=> H+ + Undecaprenylphosphate + glycerol teichoic acid (n=45), linked, glucose substituted  (cytosol)
   Genes: 152332_._3_._peg_._1047 and 152332_._3_._peg_._1856

15. Teichoic acid (unsubstituted) export (rxn10194_c), EC 3.6.3.40
   Prenol-45n teichoic acid + Peptidoglycan polymer (n-1 subunits) <=> H+ + Undecaprenylphosphate + glycerol teichoic acid (n=45), linked, unsubstituted  (cytosol)
   Genes: 152332_._3_._peg_._1047 and 152332_._3_._peg_._1856

16. Teichoic acid (D-alanine substituted) export (rxn10196_c), EC 3.6.3.40
   Prenol-45n teichoic acid-alanine substituted + Peptidoglycan polymer (n-1 subunits) <=> H+ + Undecaprenylphosphate + glycerol teichoic acid (n=45), linked, D-ala substituted  (cytosol)
   Genes: 152332_._3_._peg_._1047 and 152332_._3_._peg_._1856

17. Peptidoglycan subunit synthesis (rxn10199_c)
   Undecaprenyl-diphospho-N-acetylmuramoyl--N-acetylglucosamine-L-ala-D-glu-meso-2-6-diaminopimeloyl-D-ala-D-ala + Peptidoglycan polymer (n-1 subunits) <=> Bactoprenyl diphosphate + Peptidoglycan polymer (n subunits)  (cytosol)
   Genes: 152332_._3_._peg_._1417 or 152332_._3_._peg_._1621

18. methionyl aminopeptidase (rxn12644_c)
   H2O + ala-L-Thr-L <=> L-Alanine + L-Threonine  (cytosol)
   Genes: 152332_._3_._peg_._2583

19. aminopeptidase (rxn12639_c), EC 3.4.13.18
   H2O + Ala-Gln <=> L-Alanine + L-Glutamine  (cytosol)
   Genes: 152332_._3_._peg_._2583

20. aminopeptidase (rxn12633_c), EC 3.4.13.18
   H2O + ala-L-asp-L <=> L-Alanine + L-Aspartate  (cytosol)
   Genes: 152332_._3_._peg_._2583

21. aminopeptidase (rxn12642_c), EC 3.4.13.18
   H2O + Ala-His <=> L-Alanine + L-Histidine  (cytosol)
   Genes: 152332_._3_._peg_._2583

22. methionyl aminopeptidase (rxn12636_c)
   H2O + H+ + met-L-ala-L <=> L-Alanine + L-Methionine  (cytosol)
   Genes: 152332_._3_._peg_._2583

23. aminopeptidase (rxn12635_c), EC 3.4.13.18
   H2O + Gly-Met <=> Glycine + L-Methionine  (cytosol)
   Genes: 152332_._3_._peg_._2583

24. Gly-Leu aminopeptidase (rxn12845_c), EC 3.4.11.2
   H2O + Gly-Leu <=> Glycine + L-Leucine  (cytosol)
   Genes: 152332_._3_._peg_._2583

25. Glycodeoxycholate amidohydrolase (rxn03094_c), EC 3.5.1.24
   H2O + Glycodeoxycholate <=> Glycine + Deoxycholate  (cytosol)
   Genes: 152332_._3_._peg_._1851 or 152332_._3_._peg_._92

26. methionyl aminopeptidase (rxn12645_c)
   H2O + gly-asn-L <=> Glycine + L-Asparagine  (cytosol)
   Genes: 152332_._3_._peg_._2583

27. Taurodeoxycholate amidohydrolase (rxn03095_c), EC 3.5.1.24
   H2O + Taurodeoxycholate <=> Taurine + Deoxycholate  (cytosol)
   Genes: 152332_._3_._peg_._1851 or 152332_._3_._peg_._92

28. L-Histidinol:NAD+ oxidoreductase (rxn00859_c), EC 1.1.1.23
   H2O + 2 NAD + L-Histidinol <=> 2 NADH + 3 H+ + L-Histidine  (cytosol)
   Genes: 152332_._3_._peg_._672

29. thiazole phosphate synthesis (rxn09310_c)
   ATP + L-Tyrosine + L-Cysteine + 1-deoxy-D-xylulose5-phosphate => H2O + CO2 + PPi + AMP + L-Alanine + 2 H+ + 4-Methyl-5--2-phosphoethyl-thiazole + 4-Hydroxy-benzylalcohol  (cytosol)
   Genes: 152332_._3_._peg_._785

30. O-Succinyl-L-homoserine succinate-lyase (adding cysteine) (rxn01816_c), EC 2.5.1.48
   Succinate + H+ + Cystathionine <=> L-Cysteine + O-Succinyl-L-homoserine  (cytosol)
   Genes: 152332_._3_._peg_._664 or 152332_._3_._peg_._665

31. O-Acylcarnitine acylhydrolase (rxn06062_c), EC 3.1.1.28
   H2O + O-Acylcarnitine <=> Carboxylic acid + H+ + Carnitine  (cytosol)
   Genes: 152332_._3_._peg_._2553

32. rxn07056 (rxn07056_c), EC 3.5.1.1, 3.5.1.12, 3.5.1.19
   H2O + Amide <=> NH3 + Carboxylic acid  (cytosol)
   Genes: 152332_._3_._peg_._555

33. isohexadecanoyl-lipoteichoic acid synthesis (n=24), linked, unsubstituted (rxn10297_c), EC 2.7.8.12
   24 CDPglycerol + Diglucosyl-1,2 diisohexadecanoylglycerol <=> 24 CMP + 24 H+ + Isohexadecanoyllipoteichoic acid (n=24), linked, unsubstituted  (cytosol)
   Genes: 152332_._3_._peg_._1857

34. isohexadecanoyl-lipoteichoic acid synthesis (n=24), unlinked, D-alanine substituted (rxn10324_c)
   24 ATP + 24 D-Alanine + Isohexadecanoyllipoteichoic acid (n=24), linked, unsubstituted => 24 PPi + 24 AMP + 48 H+ + Isohexadecanoyllipoteichoic acid (n=24), linked, D-alanine substituted  (cytosol)
   Genes: 152332_._3_._peg_._1343

35. (S,S)-Butane-2,3-diol:NAD+ oxidoreductase (rxn02632_c)
   NAD + (S,S)-2,3-Butanediol <=> NADH + H+ + (S)-Acetoin  (cytosol)
   Genes: 152332_._3_._peg_._1468

36. [Acyl-carrier-protein] acetyltransferase (rxn05457_c)
   CoA + Myristoyl-ACP <=> Myristoyl-CoA + ACP  (cytosol)
   Genes: 152332_._3_._peg_._2069

37. stearyl-ACP:[acyl-carrier-protein] transferase (rxn05459_c), EC 2.3.1.3
   CoA + H+ + Octodecanoyl-ACP <=> strcoa + ACP  (cytosol)
   Genes: 152332_._3_._peg_._2069

38. 13-methyl-tetra-decanoyl-ACP:[acyl-carrier-protein] transferase (rxn05453_c), EC 2.3.1.0
   CoA + 2 H+ + 13-methyl-tetra-decanoyl-ACP <=> fa3coa + ACP  (cytosol)
   Genes: 152332_._3_._peg_._2069

39. 2-methylbutanoyl-CoA:[acyl-carrier-protein] transferase (rxn05358_c), EC 2.3.1.0
   2-Methylbutyryl-CoA + ACP <=> CoA + H+ + 2-methylbutyryl-ACP  (cytosol)
   Genes: 152332_._3_._peg_._2069

40. 4-methyl-3-oxo-hexanoyl-ACP:malonyl-[acyl-carrier-protein] C-acyltransferase (decarboxylating) (rxn05359_c), EC 2.3.1.0
   Malonyl-acyl-carrierprotein- + 2-methylbutyryl-ACP => CO2 + ACP + 4-methyl-3-oxo-hexanoyl-ACP  (cytosol)
   Genes: 152332_._3_._peg_._2067 and 152332_._3_._peg_._2071

41. 2-methylpropionyl-CoA:[acyl-carrier-protein] transferase (rxn05408_c), EC 2.3.1.0
   Isobutyryl-CoA + ACP <=> CoA + H+ + isobutyryl-ACP  (cytosol)
   Genes: 152332_._3_._peg_._2069

42. 2-methylpropionyl-ACP:malonyl-[acyl-carrier-protein] C-acyltransferase (decarboxylating) (rxn05409_c), EC 2.3.1.0
   Malonyl-acyl-carrierprotein- + isobutyryl-ACP => CO2 + ACP + 4-methyl-3-oxo-pentanoyl-ACP  (cytosol)
   Genes: 152332_._3_._peg_._2067 and 152332_._3_._peg_._2071

43. 14-methyl-hexa-decanoyl-ACP:[acyl-carrier-protein] transferase (rxn05452_c), EC 2.3.1.0
   CoA + 2 H+ + 14-methyl-hexa-decanoyl-ACP <=> fa12coa + ACP  (cytosol)
   Genes: 152332_._3_._peg_._2069

44. anteisoheptadecanoyl-glycerol-3-phosphate O-acyltransferase (rxn10206_c), EC 2.3.1.15
   Glycerol-3-phosphate + fa12coa => CoA + 1-anteisoheptadecanoyl-sn-glycerol 3-phosphate  (cytosol)

45. anteisoheptadecanoyl-1-acylglycerol-3-phosphate O-acyltransferase (rxn10215_c), EC 2.3.1.51
   fa12coa + 1-anteisoheptadecanoyl-sn-glycerol 3-phosphate => CoA + H+ + 1,2-dianteisoheptadecanoyl-sn-glycerol 3-phosphate  (cytosol)

46. anteisoheptadecanoyl-Diacylglycerol kinase (rxn10254_c), EC 2.7.1.107
   ATP + 1,2-Dianteisoheptadecanoyl-sn-glycerol <=> ADP + 1,2-dianteisoheptadecanoyl-sn-glycerol 3-phosphate  (cytosol)
   Genes: 152332_._3_._peg_._1864

47. anteisoheptadecanoyl-phosphatidate cytidylyltransferase (rxn10221_c), EC 2.7.7.41
   CTP + 1,2-dianteisoheptadecanoyl-sn-glycerol 3-phosphate <=> PPi + H+ + CDP-1,2-dianteisoheptadecanoylglycerol  (cytosol)
   Genes: 152332_._3_._peg_._1826

48. anteisoheptadecanoyl-CDPdiacylglycerol:sn-glycerol-3-phosphate 3-phosphatidyltransferase (rxn10260_c), EC 2.7.8.5
   Glycerol-3-phosphate + CDP-1,2-dianteisoheptadecanoylglycerol <=> CMP + Dianteisoheptadecanoylphosphatidylglycerophosphate  (cytosol)
   Genes: 152332_._3_._peg_._1757

49. anteisoheptadecanoyl-Phosphatidylglycerophosphate phosphohydrolase (rxn10266_c), EC 3.1.3.27
   H2O + Dianteisoheptadecanoylphosphatidylglycerophosphate => Phosphate + H+ + Dianteisoheptadecanoylphosphatidylglycerol  (cytosol)

50. anteisoheptadecanoyl-cardiolipin synthase (rxn10338_c)
   2 Dianteisoheptadecanoylphosphatidylglycerol => Glycerol + Anteisoheptadecanoylcardiolipin (B. subtilis)  (cytosol)

51. Glycerophosphodiester phosphodiesterase (Glycerophosphoglycerol) (rxn08669_c), EC 3.1.4.46
   H2O + Glycerophosphoglycerol <=> H+ + Glycerol-3-phosphate + Glycerol  (cytosol)
   Genes: 152332_._3_._peg_._1369 or 152332_._3_._peg_._1379 or 152332_._3_._peg_._1708 or 152332_._3_._peg_._2291 or 152332_._3_._peg_._382

52. isopentadecanoyl-CDPdiacylglycerol:sn-glycerol-3-phosphate 3-phosphatidyltransferase (rxn10262_c), EC 2.7.8.5
   Glycerol-3-phosphate + CDP-1,2-diisopentadecanoylglycerol <=> CMP + Diisopentadecanoylphosphatidylglycerophosphate  (cytosol)
   Genes: 152332_._3_._peg_._1757

53. anteisopentadecanoyl-CDPdiacylglycerol:sn-glycerol-3-phosphate 3-phosphatidyltransferase (rxn10263_c), EC 2.7.8.5
   Glycerol-3-phosphate + CDP-1,2-dianteisopentadecanoylglycerol <=> CMP + Dianteisopentadecanoylphosphatidylglycerophosphate  (cytosol)
   Genes: 152332_._3_._peg_._1757

54. Phosphatidylglycerol synthase (n-C16:0) (rxn09111_c), EC 2.7.8.5
   Glycerol-3-phosphate + CDP-1,2-dihexadecanoylglycerol <=> CMP + Phosphatidylglycerophosphate dihexadecanoyl  (cytosol)
   Genes: 152332_._3_._peg_._1757

55. Phosphatidylglycerol synthase (n-C18:1) (rxn09114_c), EC 2.7.8.5
   Glycerol-3-phosphate + CDP-1,2-dioctadec-11-enoylglycerol <=> CMP + Phosphatidylglycerophosphate dioctadec-11-enoyl  (cytosol)
   Genes: 152332_._3_._peg_._1757

56. isohexadecanoyl-CDPdiacylglycerol:sn-glycerol-3-phosphate 3-phosphatidyltransferase (rxn10264_c), EC 2.7.8.5
   Glycerol-3-phosphate + CDP-1,2-diisohexadecanoylglycerol <=> CMP + Diisohexadecanoylphosphatidylglycerophosphate  (cytosol)
   Genes: 152332_._3_._peg_._1757

57. Phosphatidylglycerol synthase (n-C18:0) (rxn09113_c), EC 2.7.8.5
   Glycerol-3-phosphate + CDP-1,2-dioctadecanoylglycerol <=> CMP + Phosphatidylglycerophosphate dioctadecanoyl  (cytosol)
   Genes: 152332_._3_._peg_._1757

58. Phosphatidylglycerol synthase (n-C14:1) (rxn09110_c), EC 2.7.8.5
   Glycerol-3-phosphate + CDP-1,2-ditetradec-7-enoylglycerol <=> CMP + Phosphatidylglycerophosphate ditetradec-7-enoyl  (cytosol)
   Genes: 152332_._3_._peg_._1757

59. Phosphatidylglycerol synthase (n-C14:0) (rxn09109_c), EC 2.7.8.5
   Glycerol-3-phosphate + CDP-1,2-ditetradecanoylglycerol <=> CMP + Phosphatidylglycerophosphate ditetradecanoyl  (cytosol)
   Genes: 152332_._3_._peg_._1757

60. isoheptadecanoyl-CDPdiacylglycerol:sn-glycerol-3-phosphate 3-phosphatidyltransferase (rxn10259_c), EC 2.7.8.5
   Glycerol-3-phosphate + CDP-1,2-diisoheptadecanoylglycerol <=> CMP + Diisoheptadecanoylphosphatidylglycerophosphate  (cytosol)
   Genes: 152332_._3_._peg_._1757

61. isoheptadecanoyl-Phosphatidylglycerophosphate phosphohydrolase (rxn10265_c), EC 3.1.3.27
   H2O + Diisoheptadecanoylphosphatidylglycerophosphate => Phosphate + H+ + Diisoheptadecanoylphosphatidylglycerol  (cytosol)

62. isoheptadecanoyl-cardiolipin synthase (rxn10337_c)
   2 Diisoheptadecanoylphosphatidylglycerol => Glycerol + Isoheptadecanoylcardiolipin (B. subtilis)  (cytosol)

63. isotetradecanoyl-CDPdiacylglycerol:sn-glycerol-3-phosphate 3-phosphatidyltransferase (rxn10261_c), EC 2.7.8.5
   Glycerol-3-phosphate + CDP-1,2-diisotetradecanoylglycerol <=> CMP + Diisotetradecanoylphosphatidylglycerophosphate  (cytosol)
   Genes: 152332_._3_._peg_._1757

64. Phosphatidylglycerol synthase (n-C12:0) (rxn09108_c), EC 2.7.8.5
   Glycerol-3-phosphate + CDP-1,2-didodecanoylglycerol <=> CMP + Phosphatidylglycerophosphate didodecanoyl  (cytosol)
   Genes: 152332_._3_._peg_._1757

65. Phosphatidylglycerol synthase (n-C16:1) (rxn09112_c), EC 2.7.8.5
   Glycerol-3-phosphate + CDP-1,2-dihexadec-9-enoylglycerol <=> CMP + Phosphatidylglycerophosphate dihexadec-9-enoyl  (cytosol)
   Genes: 152332_._3_._peg_._1757

66. Lysophospholipase L1 (2-acylglycerophosphotidate, n-C18:0) (periplasm) (rxn08801_c), EC 3.1.1.5
   H+ + Glycerol-3-phosphate + ocdca => H2O + 1-octadecanoyl-sn-glycerol 3-phosphate  (cytosol)

67. Phospholipase A2 (phosphatidate, n-C18:0) (periplasm) (rxn09149_c), EC 3.1.1.4
   2 H+ + ocdca + 1-octadecanoyl-sn-glycerol 3-phosphate => H2O + 1,2-dioctadecanoyl-sn-glycerol 3-phosphate  (cytosol)

68. CDP-diacylglycerol synthetase (n-C18:0) (rxn08311_c), EC 2.7.7.41
   CTP + 1,2-dioctadecanoyl-sn-glycerol 3-phosphate <=> PPi + H+ + CDP-1,2-dioctadecanoylglycerol  (cytosol)
   Genes: 152332_._3_._peg_._1826

69. diacylglycerol kinase (n-C18:0) (rxn08299_c), EC 2.7.1.107
   ATP + 1,2-Diacyl-sn-glycerol dioctadecanoyl <=> ADP + 1,2-dioctadecanoyl-sn-glycerol 3-phosphate  (cytosol)
   Genes: 152332_._3_._peg_._1864

70. isoheptadecanoyl-glycerol-3-phosphate O-acyltransferase (rxn10205_c), EC 2.3.1.15
   Glycerol-3-phosphate + fa11coa => CoA + 1-isoheptadecanoyl-sn-glycerol 3-phosphate  (cytosol)

71. isoheptadecanoyl-1-acylglycerol-3-phosphate O-acyltransferase (rxn10214_c), EC 2.3.1.51
   fa11coa + 1-isoheptadecanoyl-sn-glycerol 3-phosphate => CoA + H+ + 1,2-diisoheptadecanoyl-sn-glycerol 3-phosphate  (cytosol)

72. isoheptadecanoyl-Diacylglycerol kinase (rxn10253_c), EC 2.7.1.107
   ATP + 1,2-Diisoheptadecanoyl-sn-glycerol <=> ADP + 1,2-diisoheptadecanoyl-sn-glycerol 3-phosphate  (cytosol)
   Genes: 152332_._3_._peg_._1864

73. isoheptadecanoyl-phosphatidate cytidylyltransferase (rxn10220_c), EC 2.7.7.41
   CTP + 1,2-diisoheptadecanoyl-sn-glycerol 3-phosphate <=> PPi + H+ + CDP-1,2-diisoheptadecanoylglycerol  (cytosol)
   Genes: 152332_._3_._peg_._1826

74. isoheptadecanoyl-CDPdiacylglycerol-serine O-phosphatidyltransferase (rxn10226_c), EC 2.7.8.8
   L-Serine + CDP-1,2-diisoheptadecanoylglycerol => CMP + 2 H+ + Diisoheptadecanoylphosphatidylserine  (cytosol)

75. isoheptadecanoyl-phosphatidylserine decarboxylase (rxn10232_c), EC 4.1.1.65
   2 H+ + Diisoheptadecanoylphosphatidylserine => CO2 + Diisoheptadecanoylphosphatidylethanolamine  (cytosol)

76. anteisoheptadecanoyl-CDPdiacylglycerol-serine O-phosphatidyltransferase (rxn10227_c), EC 2.7.8.8
   L-Serine + CDP-1,2-dianteisoheptadecanoylglycerol => CMP + 2 H+ + Dianteisoheptadecanoylphosphatidylserine  (cytosol)

77. anteisoheptadecanoyl-phosphatidylserine decarboxylase (rxn10233_c), EC 4.1.1.65
   2 H+ + Dianteisoheptadecanoylphosphatidylserine => CO2 + Dianteisoheptadecanoylphosphatidylethanolamine  (cytosol)

78. 12-methyl-tetra-decanoyl-ACP:[acyl-carrier-protein] transferase (rxn05451_c), EC 2.3.1.0
   CoA + 2 H+ + 12-methyl-tetra-decanoyl-ACP <=> fa4coa + ACP  (cytosol)
   Genes: 152332_._3_._peg_._2069

79. 12-methyl-tridecanoyl-ACP:[acyl-carrier-protein] transferase (rxn05455_c), EC 2.3.1.0
   CoA + 2 H+ + 12-methyl-tridecanoyl-ACP <=> fa1coa + ACP  (cytosol)
   Genes: 152332_._3_._peg_._2069

80. 15-methyl-hexa-decanoyl-ACP:[acyl-carrier-protein] transferase (rxn05454_c), EC 2.3.1.0
   CoA + 2 H+ + 15-methyl-hexa-decanoyl-ACP <=> fa11coa + ACP  (cytosol)
   Genes: 152332_._3_._peg_._2069

81. 14-methyl-pentadecanoyl-ACP:[acyl-carrier-protein] transferase (rxn05456_c), EC 2.3.1.0
   CoA + 2 H+ + 14-methyl-pentadecanoyl-ACP <=> fa6coa + ACP  (cytosol)
   Genes: 152332_._3_._peg_._2069

82. 3-methylbutanoyl-CoA:[acyl-carrier-protein] transferase (rxn05383_c), EC 2.3.1.0
   Isovaleryl-CoA + ACP <=> CoA + H+ + isovaleryl-ACP  (cytosol)
   Genes: 152332_._3_._peg_._2069

83. 3-methylbutanoyl-ACP:malonyl-[acyl-carrier-protein] C-acyltransferase (decarboxylating) (rxn05384_c), EC 2.3.1.0
   Malonyl-acyl-carrierprotein- + isovaleryl-ACP => CO2 + ACP + 5-methyl-3-oxo-hexanoyl-ACP  (cytosol)
   Genes: 152332_._3_._peg_._2067 and 152332_._3_._peg_._2071

84. 5-methyl-3-oxo-hexanoyl-ACP:NADP+ oxidoreductase (rxn05385_c), EC 1.1.1.0
   NADPH + H+ + 5-methyl-3-oxo-hexanoyl-ACP => NADP + 5-methyl-3-hydroxy-hexanoyl-ACP  (cytosol)

85. 5-methyl-3-hydroxy-hexanoyl-ACP hydro-lyase (rxn05386_c), EC 4.2.1.0
   5-methyl-3-hydroxy-hexanoyl-ACP => H2O + 5-methyl-trans-hex-2-enoyl-ACP  (cytosol)

86. 5-methyl-trans-hex-2-enoyl-ACP:NAD+ oxidoreductase (A-specific) (rxn05439_c), EC 1.3.1.0
   NADH + H+ + 5-methyl-trans-hex-2-enoyl-ACP => NAD + 5-methyl-hexanoyl-ACP  (cytosol)
   Genes: 152332_._3_._peg_._2077

87. 5-methyl-hexanoyl-ACP:malonyl-[acyl-carrier-protein] C-acyltransferase (decarboxylating) (rxn05388_c), EC 2.3.1.0
   Malonyl-acyl-carrierprotein- + 5-methyl-hexanoyl-ACP => CO2 + ACP + 7-methyl-3-oxo-octanoyl-ACP  (cytosol)
   Genes: 152332_._3_._peg_._2067 and 152332_._3_._peg_._2071

88. 7-methyl-3-oxo-octanoyl-ACP:NADP+ oxidoreductase (rxn05389_c), EC 1.1.1.0
   NADPH + H+ + 7-methyl-3-oxo-octanoyl-ACP => NADP + 7-methyl-3-hydroxy-octanoyl-ACP  (cytosol)

89. 7-methyl-3-hydroxy-octanoyl-ACP hydro-lyase (rxn05390_c), EC 4.2.1.0
   7-methyl-3-hydroxy-octanoyl-ACP => H2O + 7-methyl-trans-oct-2-enoyl-ACP  (cytosol)

90. 7-methyl-trans-oct-2-enoyl-ACP:NAD+ oxidoreductase (A-specific) (rxn05440_c), EC 1.3.1.0
   NADH + H+ + 7-methyl-trans-oct-2-enoyl-ACP => NAD + 7-methyl-octanoyl-ACP  (cytosol)
   Genes: 152332_._3_._peg_._2077

91. 7-methyl-octanoyl-ACP:malonyl-[acyl-carrier-protein] C-acyltransferase (decarboxylating) (rxn05392_c), EC 2.3.1.0
   Malonyl-acyl-carrierprotein- + 7-methyl-octanoyl-ACP => CO2 + ACP + 9-methyl-3-oxo-decanoyl-ACP  (cytosol)
   Genes: 152332_._3_._peg_._2067 and 152332_._3_._peg_._2071

92. 9-methyl-3-oxo-decanoyl-ACP:NADP+ oxidoreductase (rxn05393_c), EC 1.1.1.0
   NADPH + H+ + 9-methyl-3-oxo-decanoyl-ACP => NADP + 9-methyl-3-hydroxy-decanoyl-ACP  (cytosol)

93. 9-methyl-3-hydroxy-decanoyl-ACP hydro-lyase (rxn05394_c), EC 4.2.1.0
   9-methyl-3-hydroxy-decanoyl-ACP => H2O + 9-methyl-trans-dec-2-enoyl-ACP  (cytosol)

94. 9-methyl-trans-dec-2-enoyl-ACP:NAD+ oxidoreductase (A-specific) (rxn05441_c), EC 1.3.1.0
   NADH + H+ + 9-methyl-trans-dec-2-enoyl-ACP => NAD + 9-methyl-decanoyl-ACP  (cytosol)
   Genes: 152332_._3_._peg_._2077

95. 9-methyl-decanoyl-ACP:malonyl-[acyl-carrier-protein] C-acyltransferase (decarboxylating) (rxn05396_c), EC 2.3.1.0
   Malonyl-acyl-carrierprotein- + 9-methyl-decanoyl-ACP => CO2 + ACP + 11-methyl-3-oxo-dodecanoyl-ACP  (cytosol)
   Genes: 152332_._3_._peg_._2067 and 152332_._3_._peg_._2071

96. 11-methyl-3-oxo-dodecanoyl-ACP:NADP+ oxidoreductase (rxn05397_c), EC 1.1.1.0
   NADPH + H+ + 11-methyl-3-oxo-dodecanoyl-ACP => NADP + 11-methyl-3-hydroxy-dodecanoyl-ACP  (cytosol)

97. 11-methyl-3-hydroxy-dodecanoyl-ACP hydro-lyase (rxn05398_c), EC 4.2.1.0
   11-methyl-3-hydroxy-dodecanoyl-ACP => H2O + 11-methyl-trans-dodec-2-enoyl-ACP  (cytosol)

98. 11-methyl-trans-dodec-2-enoyl-ACP:NAD+ oxidoreductase (A-specific) (rxn05442_c), EC 1.3.1.0
   NADH + H+ + 11-methyl-trans-dodec-2-enoyl-ACP => NAD + 11-methyl-dodecanoyl-ACP  (cytosol)
   Genes: 152332_._3_._peg_._2077

99. 11-methyl-dodecanoyl-ACP:malonyl-[acyl-carrier-protein] C-acyltransferase (decarboxylating) (rxn05400_c), EC 2.3.1.0
   Malonyl-acyl-carrierprotein- + 11-methyl-dodecanoyl-ACP => CO2 + ACP + 13-methyl-3-oxo-tetra-decanoyl-ACP  (cytosol)
   Genes: 152332_._3_._peg_._2067 and 152332_._3_._peg_._2071

100. 13-methyl-3-oxo-tetra-decanoyl-ACP:NADP+ oxidoreductase (rxn05401_c), EC 1.1.1.0
   NADPH + H+ + 13-methyl-3-oxo-tetra-decanoyl-ACP => NADP + 13-methyl-3-hydroxy-tetra-decanoyl-ACP  (cytosol)

101. 13-methyl-3-hydroxy-tetra-decanoyl-ACP hydro-lyase (rxn05402_c), EC 4.2.1.0
   13-methyl-3-hydroxy-tetra-decanoyl-ACP => H2O + 13-methyl-trans-tetra-dec-2-enoyl-ACP  (cytosol)

102. 13-methyl-trans-tetra-dec-2-enoyl-ACP:NAD+ oxidoreductase (A-specific) (rxn05443_c), EC 1.3.1.0
   NADH + H+ + 13-methyl-trans-tetra-dec-2-enoyl-ACP => NAD + 13-methyl-tetra-decanoyl-ACP  (cytosol)
   Genes: 152332_._3_._peg_._2077

103. 13-methyl-tetra-decanoyl-ACP:malonyl-[acyl-carrier-protein] C-acyltransferase (decarboxylating) (rxn05404_c), EC 2.3.1.0
   Malonyl-acyl-carrierprotein- + 13-methyl-tetra-decanoyl-ACP => CO2 + ACP + 15-methyl-3-oxo-hexa-decanoyl-ACP  (cytosol)
   Genes: 152332_._3_._peg_._2067 and 152332_._3_._peg_._2071

104. 15-methyl-3-oxo-hexa-decanoyl-ACP:NADP+ oxidoreductase (rxn05405_c), EC 1.1.1.0
   NADPH + H+ + 15-methyl-3-oxo-hexa-decanoyl-ACP => NADP + 15-methyl-3-hydroxy-hexa-decanoyl-ACP  (cytosol)

105. 15-methyl-3-hydroxy-hexa-decanoyl-ACP hydro-lyase (rxn05406_c), EC 4.2.1.0
   15-methyl-3-hydroxy-hexa-decanoyl-ACP => H2O + 15-methyl-trans-hexa-dec-2-enoyl-ACP  (cytosol)

106. 15-methyl-trans-hexa-dec-2-enoyl-ACP:NAD+ oxidoreductase (A-specific) (rxn05444_c), EC 1.3.1.0
   NADH + H+ + 15-methyl-trans-hexa-dec-2-enoyl-ACP => NAD + 15-methyl-hexa-decanoyl-ACP  (cytosol)
   Genes: 152332_._3_._peg_._2077

107. 4-methyl-3-oxo-hexanoyl-ACP:NADP+ oxidoreductase (rxn05360_c), EC 1.1.1.0
   NADPH + H+ + 4-methyl-3-oxo-hexanoyl-ACP => NADP + 4-methyl-3-hydroxy-hexanoyl-ACP  (cytosol)

108. 4-methyl-3-hydroxy-hexanoyl-ACP hydro-lyase (rxn05361_c), EC 4.2.1.0
   4-methyl-3-hydroxy-hexanoyl-ACP => H2O + 4-methyl-trans-hex-2-enoyl-ACP  (cytosol)

109. 4-methyl-trans-hex-2-enoyl-ACP:NAD+ oxidoreductase (A-specific) (rxn05433_c), EC 1.3.1.0
   NADH + H+ + 4-methyl-trans-hex-2-enoyl-ACP => NAD + 4-methyl-hexanoyl-ACP  (cytosol)
   Genes: 152332_._3_._peg_._2077

110. 4-methyl-hexanoyl-ACP:malonyl-[acyl-carrier-protein] C-acyltransferase (decarboxylating) (rxn05363_c), EC 2.3.1.0
   Malonyl-acyl-carrierprotein- + 4-methyl-hexanoyl-ACP => CO2 + ACP + 6-methyl-3-oxo-octanoyl-ACP  (cytosol)
   Genes: 152332_._3_._peg_._2067 and 152332_._3_._peg_._2071

111. 6-methyl-3-oxo-octanoyl-ACP:NADP+ oxidoreductase (rxn05364_c), EC 1.1.1.0
   NADPH + H+ + 6-methyl-3-oxo-octanoyl-ACP => NADP + 6-methyl-3-hydroxy-octanoyl-ACP  (cytosol)

112. 6-methyl-3-hydroxy-octanoyl-ACP hydro-lyase (rxn05365_c), EC 4.2.1.0
   6-methyl-3-hydroxy-octanoyl-ACP => H2O + 6-methyl-trans-oct-2-enoyl-ACP  (cytosol)

113. 6-methyl-trans-oct-2-enoyl-ACP:NAD+ oxidoreductase (A-specific) (rxn05434_c), EC 1.3.1.0
   NADH + H+ + 6-methyl-trans-oct-2-enoyl-ACP => NAD + 6-methyl-octanoyl-ACP  (cytosol)
   Genes: 152332_._3_._peg_._2077

114. 6-methyl-octanoyl-ACP:malonyl-[acyl-carrier-protein] C-acyltransferase (decarboxylating) (rxn05367_c), EC 2.3.1.0
   Malonyl-acyl-carrierprotein- + 6-methyl-octanoyl-ACP => CO2 + ACP + 8-methyl-3-oxo-decanoyl-ACP  (cytosol)
   Genes: 152332_._3_._peg_._2067 and 152332_._3_._peg_._2071

115. 8-methyl-3-oxo-decanoyl-ACP:NADP+ oxidoreductase (rxn05368_c), EC 1.1.1.0
   NADPH + H+ + 8-methyl-3-oxo-decanoyl-ACP => NADP + 8-methyl-3-hydroxy-decanoyl-ACP  (cytosol)

116. 8-methyl-3-hydroxy-decanoyl-ACP hydro-lyase (rxn05369_c), EC 4.2.1.0
   8-methyl-3-hydroxy-decanoyl-ACP => H2O + 8-methyl-trans-dec-2-enoyl-ACP  (cytosol)

117. 8-methyl-trans-dec-2-enoyl-ACP:NAD+ oxidoreductase (A-specific) (rxn05435_c), EC 1.3.1.0
   NADH + H+ + 8-methyl-trans-dec-2-enoyl-ACP => NAD + 8-methyl-decanoyl-ACP  (cytosol)
   Genes: 152332_._3_._peg_._2077

118. 8-methyl-decanoyl-ACP:malonyl-[acyl-carrier-protein] C-acyltransferase (decarboxylating) (rxn05371_c), EC 2.3.1.0
   Malonyl-acyl-carrierprotein- + 8-methyl-decanoyl-ACP => CO2 + ACP + 10-methyl-3-oxo-dodecanoyl-ACP  (cytosol)
   Genes: 152332_._3_._peg_._2067 and 152332_._3_._peg_._2071

119. 10-methyl-3-oxo-dodecanoyl-ACP:NADP+ oxidoreductase (rxn05372_c), EC 1.1.1.0
   NADPH + H+ + 10-methyl-3-oxo-dodecanoyl-ACP => NADP + 10-methyl-3-hydroxy-dodecanoyl-ACP  (cytosol)

120. 10-methyl-3-hydroxy-dodecanoyl-ACP hydro-lyase (rxn05373_c), EC 4.2.1.0
   10-methyl-3-hydroxy-dodecanoyl-ACP => H2O + 10-methyl-trans-dodec-2-enoyl-ACP  (cytosol)

121. 10-methyl-trans-dodec-2-enoyl-ACP:NAD+ oxidoreductase (A-specific) (rxn05436_c), EC 1.3.1.0
   NADH + H+ + 10-methyl-trans-dodec-2-enoyl-ACP => NAD + 10-methyl-dodecanoyl-ACP  (cytosol)
   Genes: 152332_._3_._peg_._2077

122. 10-methyl-dodecanoyl-ACP:malonyl-[acyl-carrier-protein] C-acyltransferase (decarboxylating) (rxn05375_c), EC 2.3.1.0
   Malonyl-acyl-carrierprotein- + 10-methyl-dodecanoyl-ACP => CO2 + ACP + 12-methyl-3-oxo-tetra-decanoyl-ACP  (cytosol)
   Genes: 152332_._3_._peg_._2067 and 152332_._3_._peg_._2071

123. 12-methyl-3-oxo-tetra-decanoyl-ACP:NADP+ oxidoreductase (rxn05376_c), EC 1.1.1.0
   NADPH + H+ + 12-methyl-3-oxo-tetra-decanoyl-ACP => NADP + 12-methyl-3-hydroxy-tetra-decanoyl-ACP  (cytosol)

124. 12-methyl-3-hydroxy-tetra-decanoyl-ACP hydro-lyase (rxn05377_c), EC 4.2.1.0
   12-methyl-3-hydroxy-tetra-decanoyl-ACP => H2O + 12-methyl-trans-tetra-dec-2-enoyl-ACP  (cytosol)

125. 12-methyl-trans-tetra-dec-2-enoyl-ACP:NAD+ oxidoreductase (A-specific) (rxn05437_c), EC 1.3.1.0
   NADH + H+ + 12-methyl-trans-tetra-dec-2-enoyl-ACP => NAD + 12-methyl-tetra-decanoyl-ACP  (cytosol)
   Genes: 152332_._3_._peg_._2077

126. 12-methyl-tetra-decanoyl-ACP:malonyl-[acyl-carrier-protein] C-acyltransferase (decarboxylating) (rxn05379_c), EC 2.3.1.0
   Malonyl-acyl-carrierprotein- + 12-methyl-tetra-decanoyl-ACP => CO2 + ACP + 14-methyl-3-oxo-hexa-decanoyl-ACP  (cytosol)
   Genes: 152332_._3_._peg_._2067 and 152332_._3_._peg_._2071

127. 14-methyl-3-oxo-hexa-decanoyl-ACP:NADP+ oxidoreductase (rxn05380_c), EC 1.1.1.0
   NADPH + H+ + 14-methyl-3-oxo-hexa-decanoyl-ACP => NADP + 14-methyl-3-hydroxy-hexa-decanoyl-ACP  (cytosol)

128. 14-methyl-3-hydroxy-hexa-decanoyl-ACP hydro-lyase (rxn05381_c), EC 4.2.1.0
   14-methyl-3-hydroxy-hexa-decanoyl-ACP => H2O + 14-methyl-trans-hexa-dec-2-enoyl-ACP  (cytosol)

129. 14-methyl-trans-hexa-dec-2-enoyl-ACP:NAD+ oxidoreductase (A-specific) (rxn05438_c), EC 1.3.1.0
   NADH + H+ + 14-methyl-trans-hexa-dec-2-enoyl-ACP => NAD + 14-methyl-hexa-decanoyl-ACP  (cytosol)
   Genes: 152332_._3_._peg_._2077

130. DNA replication (rxn13783_c)
   => DNA replication  (cytosol)
   Genes: 152332_._3_._peg_._1439 and 152332_._3_._peg_._1652 and 152332_._3_._peg_._1653 and 152332_._3_._peg_._1667 and 152332_._3_._peg_._1682 and 152332_._3_._peg_._1877 and 152332_._3_._peg_._1883 and 152332_._3_._peg_._1892 and 152332_._3_._peg_._1906 and 152332_._3_._peg_._1916 and 152332_._3_._peg_._34 and 152332_._3_._peg_._367 and 152332_._3_._peg_._40 and 152332_._3_._peg_._492 and 152332_._3_._peg_._493 and 152332_._3_._peg_._496 and 152332_._3_._peg_._497 and 152332_._3_._peg_._501

131. ATP:guanidinoethyyl-methyl-phosphate phosphotransferase (rxn03046_c), EC 2.7.3.7
   ATP + Guanidinoethyl methyl phosphate <=> ADP + H+ + N'-Phosphoguanidinoethyl methyl phosphate  (cytosol)
   Genes: 152332_._3_._peg_._2393

132. O-Succinylbenzoyl-CoA 1,4-dihydroxy-2-naphthoate-lyase (rxn02898_c), EC 4.1.3.36
   Succinylbenzoyl-CoA => CoA + 1-4-Dihydroxy-2-naphthoate  (cytosol)
   Genes: 152332_._3_._peg_._2164

133. ATP:D-ribose-5-phosphate 1-phosphotransferase (rxn00771_c), EC 2.7.1.18
   ATP + H+ + ribose-5-phosphate <=> ADP + Ribose 1,5-bisphosphate  (cytosol)
   Genes: 152332_._3_._peg_._1150

134. rxn03463 (rxn03463_c), EC 2.4.99.8
   CMP-N-acetylneuraminate + GT1a <=> CMP + H+ + GQ1  (cytosol)
   Genes: 152332_._3_._peg_._1690

135. Lactose galactohydrolase (rxn00816_c), EC 3.2.1.108, 3.2.1.23
   H2O + LACT <=> D-Glucose + Galactose  (cytosol)
   Genes: 152332_._3_._peg_._709 or 152332_._3_._peg_._1492 or 152332_._3_._peg_._708 or 152332_._3_._peg_._1492

136. Maltodextrin glucosidase (maltopentaose) (rxn08934_c)
   H2O + Maltopentaose <=> D-Glucose + Maltotetraose  (cytosol)
   Genes: 152332_._3_._peg_._1269 or 152332_._3_._peg_._1270

137. D-Glucose-1-phosphate:D-glucose-1-phosphate 6-phosphotransferase (rxn00013_c), EC 2.7.1.41
   2 H+ + 2 Glucose-1-phosphate <=> D-Glucose + D-glucose-1,6-biphosphate  (cytosol)
   Genes: 152332_._3_._peg_._676 or 152332_._3_._peg_._697

138. Maltodextrin glucosidase (maltohexaose) (rxn08935_c)
   H2O + Maltohexaose <=> D-Glucose + Maltopentaose  (cytosol)
   Genes: 152332_._3_._peg_._1269 or 152332_._3_._peg_._1270